Organism: Thermodesulforhabdus norvegica. Proteins placed by automatic annotation (unreviewed entries).

Sub-pathway: alpha-ribazole from 5,6-dimethylbenzimidazole
Step 1 of 2: nicotinate-nucleotide--dimethylbenzimidazole phosphoribosyltransferase (EC 2.4.2.21). Genes: cobT (SAMN05660836_02290, A0A1I4VG16)
  5,6-dimethylbenzimidazole + nicotinate beta-D-ribonucleotide = alpha-ribazole 5'-phosphate + nicotinate + H(+) [RHEA:11196]

Pathway: alpha-ribazole biosynthesis (nucleoside biosynthesis) in Thermodesulforhabdus norvegica.
